Biosynthesis of secondary metabolites in Zygosaccharomyces rouxii (part 5 of 6)
Subsystem of ecModel (Yeast-Species-GEMs, ec_Zygosaccharomyces_rouxii_GEM), a genome-scale metabolic model of Zygosaccharomyces rouxii. It holds 869 reactions and 245 genes.

615. PS decarboxylase (1-16:1, 2-16:1), vacuolar membrane (No1)
   H+ [vacuolar membrane] + phosphatidyl-L-serine (1-16:1, 2-16:1) [vacuolar membrane] + 0.0052083 prot_C5DX29 [cytoplasm] → CO2 [vacuolar membrane] + phosphatidylethanolamine (1-16:1, 2-16:1) [vacuolar membrane]
   Genes: PSD2

616. PS decarboxylase (1-18:0, 2-16:1), vacuolar membrane (No1)
   H+ [vacuolar membrane] + phosphatidyl-L-serine (1-18:0, 2-16:1) [vacuolar membrane] + 0.0052083 prot_C5DX29 [cytoplasm] → CO2 [vacuolar membrane] + phosphatidylethanolamine (1-18:0, 2-16:1) [vacuolar membrane]
   Genes: PSD2

617. PS decarboxylase (1-18:1, 2-16:1), vacuolar membrane (No1)
   H+ [vacuolar membrane] + phosphatidyl-L-serine (1-18:1, 2-16:1) [vacuolar membrane] + 0.0052083 prot_C5DX29 [cytoplasm] → CO2 [vacuolar membrane] + phosphatidylethanolamine (1-18:1, 2-16:1) [vacuolar membrane]
   Genes: PSD2

618. PS decarboxylase (1-16:0, 2-18:1), vacuolar membrane (No1)
   H+ [vacuolar membrane] + phosphatidyl-L-serine (1-16:0, 2-18:1) [vacuolar membrane] + 0.0052083 prot_C5DX29 [cytoplasm] → CO2 [vacuolar membrane] + phosphatidylethanolamine (1-16:0, 2-18:1) [vacuolar membrane]
   Genes: PSD2

619. PS decarboxylase (1-16:1, 2-18:1), vacuolar membrane (No1)
   H+ [vacuolar membrane] + phosphatidyl-L-serine (1-16:1, 2-18:1) [vacuolar membrane] + 0.0052083 prot_C5DX29 [cytoplasm] → CO2 [vacuolar membrane] + phosphatidylethanolamine (1-16:1, 2-18:1) [vacuolar membrane]
   Genes: PSD2

620. PS decarboxylase (1-18:0, 2-18:1), vacuolar membrane (No1)
   H+ [vacuolar membrane] + phosphatidyl-L-serine (1-18:0, 2-18:1) [vacuolar membrane] + 0.0052083 prot_C5DX29 [cytoplasm] → CO2 [vacuolar membrane] + phosphatidylethanolamine (1-18:0, 2-18:1) [vacuolar membrane]
   Genes: PSD2

621. PS decarboxylase (1-18:1, 2-18:1), vacuolar membrane (No1)
   H+ [vacuolar membrane] + phosphatidyl-L-serine (1-18:1, 2-18:1) [vacuolar membrane] + 0.0052083 prot_C5DX29 [cytoplasm] → CO2 [vacuolar membrane] + phosphatidylethanolamine (1-18:1, 2-18:1) [vacuolar membrane]
   Genes: PSD2

622. PC phospholipase D (1-16:0, 2-16:1), cell envelope (No1)
   phosphatidylcholine (1-16:0, 2-16:1) [cell envelope] + H2O [cell envelope] + 0.00029869 prot_C5DYJ3 [cytoplasm] → choline [cell envelope] + H+ [cell envelope] + phosphatidate (1-16:0, 2-16:1) [cell envelope]
   Genes: C5DYJ3_ZYGRC

623. PC phospholipase D (1-16:1, 2-16:1), cell envelope (No1)
   H2O [cell envelope] + phosphatidylcholine (1-16:1, 2-16:1) [cell envelope] + 0.00029869 prot_C5DYJ3 [cytoplasm] → choline [cell envelope] + H+ [cell envelope] + phosphatidate (1-16:1, 2-16:1) [cell envelope]
   Genes: C5DYJ3_ZYGRC

624. PC phospholipase D (1-18:0, 2-16:1), cell envelope (No1)
   H2O [cell envelope] + phosphatidylcholine (1-18:0, 2-16:1) [cell envelope] + 0.00029869 prot_C5DYJ3 [cytoplasm] → choline [cell envelope] + H+ [cell envelope] + phosphatidate (1-18:0, 2-16:1) [cell envelope]
   Genes: C5DYJ3_ZYGRC

625. PC phospholipase D (1-18:1, 2-16:1), cell envelope (No1)
   H2O [cell envelope] + phosphatidylcholine (1-18:1, 2-16:1) [cell envelope] + 0.00029869 prot_C5DYJ3 [cytoplasm] → choline [cell envelope] + H+ [cell envelope] + phosphatidate (1-18:1, 2-16:1) [cell envelope]
   Genes: C5DYJ3_ZYGRC

626. PC phospholipase D (1-16:0, 2-18:1), cell envelope (No1)
   H2O [cell envelope] + phosphatidylcholine (1-16:0, 2-18:1) [cell envelope] + 0.00029869 prot_C5DYJ3 [cytoplasm] → choline [cell envelope] + H+ [cell envelope] + phosphatidate (1-16:0, 2-18:1) [cell envelope]
   Genes: C5DYJ3_ZYGRC

627. PC phospholipase D (1-16:1, 2-18:1), cell envelope (No1)
   H2O [cell envelope] + phosphatidylcholine (1-16:1, 2-18:1) [cell envelope] + 0.00029869 prot_C5DYJ3 [cytoplasm] → choline [cell envelope] + H+ [cell envelope] + phosphatidate (1-16:1, 2-18:1) [cell envelope]
   Genes: C5DYJ3_ZYGRC

628. PC phospholipase D (1-18:0, 2-18:1), cell envelope (No1)
   H2O [cell envelope] + phosphatidylcholine (1-18:0, 2-18:1) [cell envelope] + 0.00029869 prot_C5DYJ3 [cytoplasm] → choline [cell envelope] + H+ [cell envelope] + phosphatidate (1-18:0, 2-18:1) [cell envelope]
   Genes: C5DYJ3_ZYGRC

629. PC phospholipase D (1-18:1, 2-18:1), cell envelope (No1)
   H2O [cell envelope] + phosphatidylcholine (1-18:1, 2-18:1) [cell envelope] + 0.00029869 prot_C5DYJ3 [cytoplasm] → choline [cell envelope] + H+ [cell envelope] + phosphatidate (1-18:1, 2-18:1) [cell envelope]
   Genes: C5DYJ3_ZYGRC

630. TAG lipase (1-16:0, 2-16:1, 3-16:0), lipid particle (arm)
   triglyceride (1-16:0, 2-16:1, 3-16:0) + H2O → pmet_r_3264  (lipid particle)
   Genes: C5DXZ7_ZYGRC or C5E0P4_ZYGRC or C5DSL5_ZYGRC or C5DVP4_ZYGRC

631. TAG lipase (1-16:0, 2-16:1, 3-16:0), lipid particle (No1)
   pmet_r_3264 [lipid particle] + 0.00015579 prot_C5DXZ7 [cytoplasm] → H+ [lipid particle] + palmitate [lipid particle] + diglyceride (1-16:0, 2-16:1) [lipid particle]
   Genes: C5DXZ7_ZYGRC

632. TAG lipase (1-16:0, 2-16:1, 3-16:0), lipid particle (No2)
   0.00015579 prot_C5E0P4 [cytoplasm] + pmet_r_3264 [lipid particle] → H+ [lipid particle] + palmitate [lipid particle] + diglyceride (1-16:0, 2-16:1) [lipid particle]
   Genes: C5E0P4_ZYGRC

633. TAG lipase (1-16:0, 2-16:1, 3-16:0), lipid particle (No3)
   pmet_r_3264 [lipid particle] + 0.00015579 prot_C5DSL5 [cytoplasm] → H+ [lipid particle] + palmitate [lipid particle] + diglyceride (1-16:0, 2-16:1) [lipid particle]
   Genes: C5DSL5_ZYGRC

634. TAG lipase (1-16:0, 2-16:1, 3-16:0), lipid particle (No4)
   pmet_r_3264 [lipid particle] + 0.00015579 prot_C5DVP4 [cytoplasm] → H+ [lipid particle] + palmitate [lipid particle] + diglyceride (1-16:0, 2-16:1) [lipid particle]
   Genes: C5DVP4_ZYGRC

635. TAG lipase (1-16:0, 2-16:1, 3-16:1), lipid particle (arm)
   triglyceride (1-16:0, 2-16:1, 3-16:1) + H2O → pmet_r_3265  (lipid particle)
   Genes: C5DXZ7_ZYGRC or C5E0P4_ZYGRC or C5DSL5_ZYGRC

636. TAG lipase (1-16:0, 2-16:1, 3-16:1), lipid particle (No1)
   0.00015579 prot_C5DXZ7 [cytoplasm] + pmet_r_3265 [lipid particle] → H+ [lipid particle] + palmitoleate [lipid particle] + diglyceride (1-16:0, 2-16:1) [lipid particle]
   Genes: C5DXZ7_ZYGRC

637. TAG lipase (1-16:0, 2-16:1, 3-16:1), lipid particle (No2)
   0.00015579 prot_C5E0P4 [cytoplasm] + pmet_r_3265 [lipid particle] → H+ [lipid particle] + palmitoleate [lipid particle] + diglyceride (1-16:0, 2-16:1) [lipid particle]
   Genes: C5E0P4_ZYGRC

638. TAG lipase (1-16:0, 2-16:1, 3-16:1), lipid particle (No3)
   0.00015579 prot_C5DSL5 [cytoplasm] + pmet_r_3265 [lipid particle] → H+ [lipid particle] + palmitoleate [lipid particle] + diglyceride (1-16:0, 2-16:1) [lipid particle]
   Genes: C5DSL5_ZYGRC

639. TAG lipase (1-16:0, 2-16:1, 3-18:0), lipid particle (arm)
   triglyceride (1-16:0, 2-16:1, 3-18:0) + H2O → pmet_r_3266  (lipid particle)
   Genes: C5DXZ7_ZYGRC or C5E0P4_ZYGRC or C5DSL5_ZYGRC

640. TAG lipase (1-16:0, 2-16:1, 3-18:0), lipid particle (No1)
   0.00015579 prot_C5DXZ7 [cytoplasm] + pmet_r_3266 [lipid particle] → H+ [lipid particle] + stearate [lipid particle] + diglyceride (1-16:0, 2-16:1) [lipid particle]
   Genes: C5DXZ7_ZYGRC

641. TAG lipase (1-16:0, 2-16:1, 3-18:0), lipid particle (No2)
   0.00015579 prot_C5E0P4 [cytoplasm] + pmet_r_3266 [lipid particle] → H+ [lipid particle] + stearate [lipid particle] + diglyceride (1-16:0, 2-16:1) [lipid particle]
   Genes: C5E0P4_ZYGRC

642. TAG lipase (1-16:0, 2-16:1, 3-18:0), lipid particle (No3)
   0.00015579 prot_C5DSL5 [cytoplasm] + pmet_r_3266 [lipid particle] → H+ [lipid particle] + stearate [lipid particle] + diglyceride (1-16:0, 2-16:1) [lipid particle]
   Genes: C5DSL5_ZYGRC

643. TAG lipase (1-16:0, 2-16:1, 3-18:1), lipid particle (arm)
   triglyceride (1-16:0, 2-16:1, 3-18:1) + H2O → pmet_r_3267  (lipid particle)
   Genes: C5DXZ7_ZYGRC or C5E0P4_ZYGRC or C5DSL5_ZYGRC

644. TAG lipase (1-16:0, 2-16:1, 3-18:1), lipid particle (No1)
   0.00015579 prot_C5DXZ7 [cytoplasm] + pmet_r_3267 [lipid particle] → H+ [lipid particle] + oleate [lipid particle] + diglyceride (1-16:0, 2-16:1) [lipid particle]
   Genes: C5DXZ7_ZYGRC

645. TAG lipase (1-16:0, 2-16:1, 3-18:1), lipid particle (No2)
   0.00015579 prot_C5E0P4 [cytoplasm] + pmet_r_3267 [lipid particle] → H+ [lipid particle] + oleate [lipid particle] + diglyceride (1-16:0, 2-16:1) [lipid particle]
   Genes: C5E0P4_ZYGRC

646. TAG lipase (1-16:0, 2-16:1, 3-18:1), lipid particle (No3)
   0.00015579 prot_C5DSL5 [cytoplasm] + pmet_r_3267 [lipid particle] → H+ [lipid particle] + oleate [lipid particle] + diglyceride (1-16:0, 2-16:1) [lipid particle]
   Genes: C5DSL5_ZYGRC

647. TAG lipase (1-16:1, 2-16:1, 3-16:0), lipid particle (arm)
   triglyceride (1-16:1, 2-16:1, 3-16:0) + H2O → pmet_r_3268  (lipid particle)
   Genes: C5DXZ7_ZYGRC or C5E0P4_ZYGRC or C5DSL5_ZYGRC

648. TAG lipase (1-16:1, 2-16:1, 3-16:0), lipid particle (No1)
   0.00015579 prot_C5DXZ7 [cytoplasm] + pmet_r_3268 [lipid particle] → H+ [lipid particle] + palmitate [lipid particle] + diglyceride (1-16:1, 2-16:1) [lipid particle]
   Genes: C5DXZ7_ZYGRC

649. TAG lipase (1-16:1, 2-16:1, 3-16:0), lipid particle (No2)
   0.00015579 prot_C5E0P4 [cytoplasm] + pmet_r_3268 [lipid particle] → H+ [lipid particle] + palmitate [lipid particle] + diglyceride (1-16:1, 2-16:1) [lipid particle]
   Genes: C5E0P4_ZYGRC

650. TAG lipase (1-16:1, 2-16:1, 3-16:0), lipid particle (No3)
   0.00015579 prot_C5DSL5 [cytoplasm] + pmet_r_3268 [lipid particle] → H+ [lipid particle] + palmitate [lipid particle] + diglyceride (1-16:1, 2-16:1) [lipid particle]
   Genes: C5DSL5_ZYGRC

651. TAG lipase (1-16:1, 2-16:1, 3-16:1), lipid particle (arm)
   triglyceride (1-16:1, 2-16:1, 3-16:1) + H2O → pmet_r_3269  (lipid particle)
   Genes: C5DXZ7_ZYGRC or C5E0P4_ZYGRC or C5DSL5_ZYGRC

652. TAG lipase (1-16:1, 2-16:1, 3-16:1), lipid particle (No1)
   0.00015579 prot_C5DXZ7 [cytoplasm] + pmet_r_3269 [lipid particle] → H+ [lipid particle] + palmitoleate [lipid particle] + diglyceride (1-16:1, 2-16:1) [lipid particle]
   Genes: C5DXZ7_ZYGRC

653. TAG lipase (1-16:1, 2-16:1, 3-16:1), lipid particle (No2)
   0.00015579 prot_C5E0P4 [cytoplasm] + pmet_r_3269 [lipid particle] → H+ [lipid particle] + palmitoleate [lipid particle] + diglyceride (1-16:1, 2-16:1) [lipid particle]
   Genes: C5E0P4_ZYGRC

654. TAG lipase (1-16:1, 2-16:1, 3-16:1), lipid particle (No3)
   0.00015579 prot_C5DSL5 [cytoplasm] + pmet_r_3269 [lipid particle] → H+ [lipid particle] + palmitoleate [lipid particle] + diglyceride (1-16:1, 2-16:1) [lipid particle]
   Genes: C5DSL5_ZYGRC

655. TAG lipase (1-16:1, 2-16:1, 3-18:0), lipid particle (arm)
   triglyceride (1-16:1, 2-16:1, 3-18:0) + H2O → pmet_r_3270  (lipid particle)
   Genes: C5DXZ7_ZYGRC or C5E0P4_ZYGRC or C5DSL5_ZYGRC

656. TAG lipase (1-16:1, 2-16:1, 3-18:0), lipid particle (No1)
   0.00015579 prot_C5DXZ7 [cytoplasm] + pmet_r_3270 [lipid particle] → H+ [lipid particle] + stearate [lipid particle] + diglyceride (1-16:1, 2-16:1) [lipid particle]
   Genes: C5DXZ7_ZYGRC

657. TAG lipase (1-16:1, 2-16:1, 3-18:0), lipid particle (No2)
   0.00015579 prot_C5E0P4 [cytoplasm] + pmet_r_3270 [lipid particle] → H+ [lipid particle] + stearate [lipid particle] + diglyceride (1-16:1, 2-16:1) [lipid particle]
   Genes: C5E0P4_ZYGRC

658. TAG lipase (1-16:1, 2-16:1, 3-18:0), lipid particle (No3)
   0.00015579 prot_C5DSL5 [cytoplasm] + pmet_r_3270 [lipid particle] → H+ [lipid particle] + stearate [lipid particle] + diglyceride (1-16:1, 2-16:1) [lipid particle]
   Genes: C5DSL5_ZYGRC

659. TAG lipase (1-16:1, 2-16:1, 3-18:1), lipid particle (arm)
   triglyceride (1-16:1, 2-16:1, 3-18:1) + H2O → pmet_r_3271  (lipid particle)
   Genes: C5DXZ7_ZYGRC or C5E0P4_ZYGRC or C5DSL5_ZYGRC

660. TAG lipase (1-16:1, 2-16:1, 3-18:1), lipid particle (No1)
   0.00015579 prot_C5DXZ7 [cytoplasm] + pmet_r_3271 [lipid particle] → H+ [lipid particle] + oleate [lipid particle] + diglyceride (1-16:1, 2-16:1) [lipid particle]
   Genes: C5DXZ7_ZYGRC

661. TAG lipase (1-16:1, 2-16:1, 3-18:1), lipid particle (No2)
   0.00015579 prot_C5E0P4 [cytoplasm] + pmet_r_3271 [lipid particle] → H+ [lipid particle] + oleate [lipid particle] + diglyceride (1-16:1, 2-16:1) [lipid particle]
   Genes: C5E0P4_ZYGRC

662. TAG lipase (1-16:1, 2-16:1, 3-18:1), lipid particle (No3)
   0.00015579 prot_C5DSL5 [cytoplasm] + pmet_r_3271 [lipid particle] → H+ [lipid particle] + oleate [lipid particle] + diglyceride (1-16:1, 2-16:1) [lipid particle]
   Genes: C5DSL5_ZYGRC

663. TAG lipase (1-18:0, 2-16:1, 3-16:0), lipid particle (arm)
   triglyceride (1-18:0, 2-16:1, 3-16:0) + H2O → pmet_r_3272  (lipid particle)
   Genes: C5DXZ7_ZYGRC or C5E0P4_ZYGRC or C5DSL5_ZYGRC

664. TAG lipase (1-18:0, 2-16:1, 3-16:0), lipid particle (No1)
   0.00015579 prot_C5DXZ7 [cytoplasm] + pmet_r_3272 [lipid particle] → H+ [lipid particle] + palmitate [lipid particle] + diglyceride (1-18:0, 2-16:1) [lipid particle]
   Genes: C5DXZ7_ZYGRC

665. TAG lipase (1-18:0, 2-16:1, 3-16:0), lipid particle (No2)
   0.00015579 prot_C5E0P4 [cytoplasm] + pmet_r_3272 [lipid particle] → H+ [lipid particle] + palmitate [lipid particle] + diglyceride (1-18:0, 2-16:1) [lipid particle]
   Genes: C5E0P4_ZYGRC

666. TAG lipase (1-18:0, 2-16:1, 3-16:0), lipid particle (No3)
   0.00015579 prot_C5DSL5 [cytoplasm] + pmet_r_3272 [lipid particle] → H+ [lipid particle] + palmitate [lipid particle] + diglyceride (1-18:0, 2-16:1) [lipid particle]
   Genes: C5DSL5_ZYGRC

667. TAG lipase (1-18:0, 2-16:1, 3-16:1), lipid particle (arm)
   triglyceride (1-18:0, 2-16:1, 3-16:1) + H2O → pmet_r_3273  (lipid particle)
   Genes: C5DXZ7_ZYGRC or C5E0P4_ZYGRC or C5DSL5_ZYGRC

668. TAG lipase (1-18:0, 2-16:1, 3-16:1), lipid particle (No1)
   0.00015579 prot_C5DXZ7 [cytoplasm] + pmet_r_3273 [lipid particle] → H+ [lipid particle] + palmitoleate [lipid particle] + diglyceride (1-18:0, 2-16:1) [lipid particle]
   Genes: C5DXZ7_ZYGRC

669. TAG lipase (1-18:0, 2-16:1, 3-16:1), lipid particle (No2)
   0.00015579 prot_C5E0P4 [cytoplasm] + pmet_r_3273 [lipid particle] → H+ [lipid particle] + palmitoleate [lipid particle] + diglyceride (1-18:0, 2-16:1) [lipid particle]
   Genes: C5E0P4_ZYGRC

670. TAG lipase (1-18:0, 2-16:1, 3-16:1), lipid particle (No3)
   0.00015579 prot_C5DSL5 [cytoplasm] + pmet_r_3273 [lipid particle] → H+ [lipid particle] + palmitoleate [lipid particle] + diglyceride (1-18:0, 2-16:1) [lipid particle]
   Genes: C5DSL5_ZYGRC

671. TAG lipase (1-18:0, 2-16:1, 3-18:0), lipid particle (arm)
   triglyceride (1-18:0, 2-16:1, 3-18:0) + H2O → pmet_r_3274  (lipid particle)
   Genes: C5DXZ7_ZYGRC or C5E0P4_ZYGRC or C5DSL5_ZYGRC

672. TAG lipase (1-18:0, 2-16:1, 3-18:0), lipid particle (No1)
   0.00015579 prot_C5DXZ7 [cytoplasm] + pmet_r_3274 [lipid particle] → H+ [lipid particle] + stearate [lipid particle] + diglyceride (1-18:0, 2-16:1) [lipid particle]
   Genes: C5DXZ7_ZYGRC

673. TAG lipase (1-18:0, 2-16:1, 3-18:0), lipid particle (No2)
   0.00015579 prot_C5E0P4 [cytoplasm] + pmet_r_3274 [lipid particle] → H+ [lipid particle] + stearate [lipid particle] + diglyceride (1-18:0, 2-16:1) [lipid particle]
   Genes: C5E0P4_ZYGRC

674. TAG lipase (1-18:0, 2-16:1, 3-18:0), lipid particle (No3)
   0.00015579 prot_C5DSL5 [cytoplasm] + pmet_r_3274 [lipid particle] → H+ [lipid particle] + stearate [lipid particle] + diglyceride (1-18:0, 2-16:1) [lipid particle]
   Genes: C5DSL5_ZYGRC

675. TAG lipase (1-18:0, 2-16:1, 3-18:1), lipid particle (arm)
   triglyceride (1-18:0, 2-16:1, 3-18:1) + H2O → pmet_r_3275  (lipid particle)
   Genes: C5DXZ7_ZYGRC or C5E0P4_ZYGRC or C5DSL5_ZYGRC

676. TAG lipase (1-18:0, 2-16:1, 3-18:1), lipid particle (No1)
   0.00015579 prot_C5DXZ7 [cytoplasm] + pmet_r_3275 [lipid particle] → H+ [lipid particle] + oleate [lipid particle] + diglyceride (1-18:0, 2-16:1) [lipid particle]
   Genes: C5DXZ7_ZYGRC

677. TAG lipase (1-18:0, 2-16:1, 3-18:1), lipid particle (No2)
   0.00015579 prot_C5E0P4 [cytoplasm] + pmet_r_3275 [lipid particle] → H+ [lipid particle] + oleate [lipid particle] + diglyceride (1-18:0, 2-16:1) [lipid particle]
   Genes: C5E0P4_ZYGRC

678. TAG lipase (1-18:0, 2-16:1, 3-18:1), lipid particle (No3)
   0.00015579 prot_C5DSL5 [cytoplasm] + pmet_r_3275 [lipid particle] → H+ [lipid particle] + oleate [lipid particle] + diglyceride (1-18:0, 2-16:1) [lipid particle]
   Genes: C5DSL5_ZYGRC

679. TAG lipase (1-18:1, 2-16:1, 3-16:0), lipid particle (arm)
   triglyceride (1-18:1, 2-16:1, 3-16:0) + H2O → pmet_r_3276  (lipid particle)
   Genes: C5DXZ7_ZYGRC or C5E0P4_ZYGRC or C5DSL5_ZYGRC

680. TAG lipase (1-18:1, 2-16:1, 3-16:0), lipid particle (No1)
   0.00015579 prot_C5DXZ7 [cytoplasm] + pmet_r_3276 [lipid particle] → H+ [lipid particle] + palmitate [lipid particle] + diglyceride (1-18:1, 2-16:1) [lipid particle]
   Genes: C5DXZ7_ZYGRC

681. TAG lipase (1-18:1, 2-16:1, 3-16:0), lipid particle (No2)
   0.00015579 prot_C5E0P4 [cytoplasm] + pmet_r_3276 [lipid particle] → H+ [lipid particle] + palmitate [lipid particle] + diglyceride (1-18:1, 2-16:1) [lipid particle]
   Genes: C5E0P4_ZYGRC

682. TAG lipase (1-18:1, 2-16:1, 3-16:0), lipid particle (No3)
   0.00015579 prot_C5DSL5 [cytoplasm] + pmet_r_3276 [lipid particle] → H+ [lipid particle] + palmitate [lipid particle] + diglyceride (1-18:1, 2-16:1) [lipid particle]
   Genes: C5DSL5_ZYGRC

683. TAG lipase (1-18:1, 2-16:1, 3-16:1), lipid particle (arm)
   triglyceride (1-18:1, 2-16:1, 3-16:1) + H2O → pmet_r_3277  (lipid particle)
   Genes: C5DXZ7_ZYGRC or C5E0P4_ZYGRC or C5DSL5_ZYGRC

684. TAG lipase (1-18:1, 2-16:1, 3-16:1), lipid particle (No1)
   0.00015579 prot_C5DXZ7 [cytoplasm] + pmet_r_3277 [lipid particle] → H+ [lipid particle] + palmitoleate [lipid particle] + diglyceride (1-18:1, 2-16:1) [lipid particle]
   Genes: C5DXZ7_ZYGRC

685. TAG lipase (1-18:1, 2-16:1, 3-16:1), lipid particle (No2)
   0.00015579 prot_C5E0P4 [cytoplasm] + pmet_r_3277 [lipid particle] → H+ [lipid particle] + palmitoleate [lipid particle] + diglyceride (1-18:1, 2-16:1) [lipid particle]
   Genes: C5E0P4_ZYGRC

686. TAG lipase (1-18:1, 2-16:1, 3-16:1), lipid particle (No3)
   0.00015579 prot_C5DSL5 [cytoplasm] + pmet_r_3277 [lipid particle] → H+ [lipid particle] + palmitoleate [lipid particle] + diglyceride (1-18:1, 2-16:1) [lipid particle]
   Genes: C5DSL5_ZYGRC

687. TAG lipase (1-18:1, 2-16:1, 3-18:0), lipid particle (arm)
   triglyceride (1-18:1, 2-16:1, 3-18:0) + H2O → pmet_r_3278  (lipid particle)
   Genes: C5DXZ7_ZYGRC or C5E0P4_ZYGRC or C5DSL5_ZYGRC

688. TAG lipase (1-18:1, 2-16:1, 3-18:0), lipid particle (No1)
   0.00015579 prot_C5DXZ7 [cytoplasm] + pmet_r_3278 [lipid particle] → H+ [lipid particle] + stearate [lipid particle] + diglyceride (1-18:1, 2-16:1) [lipid particle]
   Genes: C5DXZ7_ZYGRC

689. TAG lipase (1-18:1, 2-16:1, 3-18:0), lipid particle (No2)
   0.00015579 prot_C5E0P4 [cytoplasm] + pmet_r_3278 [lipid particle] → H+ [lipid particle] + stearate [lipid particle] + diglyceride (1-18:1, 2-16:1) [lipid particle]
   Genes: C5E0P4_ZYGRC

690. TAG lipase (1-18:1, 2-16:1, 3-18:0), lipid particle (No3)
   0.00015579 prot_C5DSL5 [cytoplasm] + pmet_r_3278 [lipid particle] → H+ [lipid particle] + stearate [lipid particle] + diglyceride (1-18:1, 2-16:1) [lipid particle]
   Genes: C5DSL5_ZYGRC

691. TAG lipase (1-18:1, 2-16:1, 3-18:1), lipid particle (arm)
   triglyceride (1-18:1, 2-16:1, 3-18:1) + H2O → pmet_r_3279  (lipid particle)
   Genes: C5DXZ7_ZYGRC or C5E0P4_ZYGRC or C5DSL5_ZYGRC

692. TAG lipase (1-18:1, 2-16:1, 3-18:1), lipid particle (No1)
   0.00015579 prot_C5DXZ7 [cytoplasm] + pmet_r_3279 [lipid particle] → H+ [lipid particle] + oleate [lipid particle] + diglyceride (1-18:1, 2-16:1) [lipid particle]
   Genes: C5DXZ7_ZYGRC

693. TAG lipase (1-18:1, 2-16:1, 3-18:1), lipid particle (No2)
   0.00015579 prot_C5E0P4 [cytoplasm] + pmet_r_3279 [lipid particle] → H+ [lipid particle] + oleate [lipid particle] + diglyceride (1-18:1, 2-16:1) [lipid particle]
   Genes: C5E0P4_ZYGRC

694. TAG lipase (1-18:1, 2-16:1, 3-18:1), lipid particle (No3)
   0.00015579 prot_C5DSL5 [cytoplasm] + pmet_r_3279 [lipid particle] → H+ [lipid particle] + oleate [lipid particle] + diglyceride (1-18:1, 2-16:1) [lipid particle]
   Genes: C5DSL5_ZYGRC

695. TAG lipase (1-16:0, 2-18:1, 3-16:0), lipid particle (arm)
   triglyceride (1-16:0, 2-18:1, 3-16:0) + H2O → pmet_r_3280  (lipid particle)
   Genes: C5DXZ7_ZYGRC or C5E0P4_ZYGRC or C5DSL5_ZYGRC

696. TAG lipase (1-16:0, 2-18:1, 3-16:0), lipid particle (No1)
   0.00015579 prot_C5DXZ7 [cytoplasm] + pmet_r_3280 [lipid particle] → H+ [lipid particle] + palmitate [lipid particle] + diglyceride (1-16:0, 2-18:1) [lipid particle]
   Genes: C5DXZ7_ZYGRC

697. TAG lipase (1-16:0, 2-18:1, 3-16:0), lipid particle (No2)
   0.00015579 prot_C5E0P4 [cytoplasm] + pmet_r_3280 [lipid particle] → H+ [lipid particle] + palmitate [lipid particle] + diglyceride (1-16:0, 2-18:1) [lipid particle]
   Genes: C5E0P4_ZYGRC

698. TAG lipase (1-16:0, 2-18:1, 3-16:0), lipid particle (No3)
   0.00015579 prot_C5DSL5 [cytoplasm] + pmet_r_3280 [lipid particle] → H+ [lipid particle] + palmitate [lipid particle] + diglyceride (1-16:0, 2-18:1) [lipid particle]
   Genes: C5DSL5_ZYGRC

699. TAG lipase (1-16:0, 2-18:1, 3-16:1), lipid particle (arm)
   triglyceride (1-16:0, 2-18:1, 3-16:1) + H2O → pmet_r_3281  (lipid particle)
   Genes: C5DXZ7_ZYGRC or C5E0P4_ZYGRC or C5DSL5_ZYGRC

700. TAG lipase (1-16:0, 2-18:1, 3-16:1), lipid particle (No1)
   0.00015579 prot_C5DXZ7 [cytoplasm] + pmet_r_3281 [lipid particle] → H+ [lipid particle] + palmitoleate [lipid particle] + diglyceride (1-16:0, 2-18:1) [lipid particle]
   Genes: C5DXZ7_ZYGRC

701. TAG lipase (1-16:0, 2-18:1, 3-16:1), lipid particle (No2)
   0.00015579 prot_C5E0P4 [cytoplasm] + pmet_r_3281 [lipid particle] → H+ [lipid particle] + palmitoleate [lipid particle] + diglyceride (1-16:0, 2-18:1) [lipid particle]
   Genes: C5E0P4_ZYGRC

702. TAG lipase (1-16:0, 2-18:1, 3-16:1), lipid particle (No3)
   0.00015579 prot_C5DSL5 [cytoplasm] + pmet_r_3281 [lipid particle] → H+ [lipid particle] + palmitoleate [lipid particle] + diglyceride (1-16:0, 2-18:1) [lipid particle]
   Genes: C5DSL5_ZYGRC

703. TAG lipase (1-16:0, 2-18:1, 3-18:0), lipid particle (arm)
   triglyceride (1-16:0, 2-18:1, 3-18:0) + H2O → pmet_r_3282  (lipid particle)
   Genes: C5DXZ7_ZYGRC or C5E0P4_ZYGRC or C5DSL5_ZYGRC

704. TAG lipase (1-16:0, 2-18:1, 3-18:0), lipid particle (No1)
   0.00015579 prot_C5DXZ7 [cytoplasm] + pmet_r_3282 [lipid particle] → H+ [lipid particle] + stearate [lipid particle] + diglyceride (1-16:0, 2-18:1) [lipid particle]
   Genes: C5DXZ7_ZYGRC

705. TAG lipase (1-16:0, 2-18:1, 3-18:0), lipid particle (No2)
   0.00015579 prot_C5E0P4 [cytoplasm] + pmet_r_3282 [lipid particle] → H+ [lipid particle] + stearate [lipid particle] + diglyceride (1-16:0, 2-18:1) [lipid particle]
   Genes: C5E0P4_ZYGRC

706. TAG lipase (1-16:0, 2-18:1, 3-18:0), lipid particle (No3)
   0.00015579 prot_C5DSL5 [cytoplasm] + pmet_r_3282 [lipid particle] → H+ [lipid particle] + stearate [lipid particle] + diglyceride (1-16:0, 2-18:1) [lipid particle]
   Genes: C5DSL5_ZYGRC

707. TAG lipase (1-16:0, 2-18:1, 3-18:1), lipid particle (arm)
   triglyceride (1-16:0, 2-18:1, 3-18:1) + H2O → pmet_r_3283  (lipid particle)
   Genes: C5DXZ7_ZYGRC or C5E0P4_ZYGRC or C5DSL5_ZYGRC

708. TAG lipase (1-16:0, 2-18:1, 3-18:1), lipid particle (No1)
   0.00015579 prot_C5DXZ7 [cytoplasm] + pmet_r_3283 [lipid particle] → H+ [lipid particle] + oleate [lipid particle] + diglyceride (1-16:0, 2-18:1) [lipid particle]
   Genes: C5DXZ7_ZYGRC

709. TAG lipase (1-16:0, 2-18:1, 3-18:1), lipid particle (No2)
   0.00015579 prot_C5E0P4 [cytoplasm] + pmet_r_3283 [lipid particle] → H+ [lipid particle] + oleate [lipid particle] + diglyceride (1-16:0, 2-18:1) [lipid particle]
   Genes: C5E0P4_ZYGRC

710. TAG lipase (1-16:0, 2-18:1, 3-18:1), lipid particle (No3)
   0.00015579 prot_C5DSL5 [cytoplasm] + pmet_r_3283 [lipid particle] → H+ [lipid particle] + oleate [lipid particle] + diglyceride (1-16:0, 2-18:1) [lipid particle]
   Genes: C5DSL5_ZYGRC

711. TAG lipase (1-16:1, 2-18:1, 3-16:0), lipid particle (arm)
   triglyceride (1-16:1, 2-18:1, 3-16:0) + H2O → pmet_r_3284  (lipid particle)
   Genes: C5DXZ7_ZYGRC or C5E0P4_ZYGRC or C5DSL5_ZYGRC

712. TAG lipase (1-16:1, 2-18:1, 3-16:0), lipid particle (No1)
   0.00015579 prot_C5DXZ7 [cytoplasm] + pmet_r_3284 [lipid particle] → H+ [lipid particle] + palmitate [lipid particle] + diglyceride (1-16:1, 2-18:1) [lipid particle]
   Genes: C5DXZ7_ZYGRC

713. TAG lipase (1-16:1, 2-18:1, 3-16:0), lipid particle (No2)
   0.00015579 prot_C5E0P4 [cytoplasm] + pmet_r_3284 [lipid particle] → H+ [lipid particle] + palmitate [lipid particle] + diglyceride (1-16:1, 2-18:1) [lipid particle]
   Genes: C5E0P4_ZYGRC

714. TAG lipase (1-16:1, 2-18:1, 3-16:0), lipid particle (No3)
   0.00015579 prot_C5DSL5 [cytoplasm] + pmet_r_3284 [lipid particle] → H+ [lipid particle] + palmitate [lipid particle] + diglyceride (1-16:1, 2-18:1) [lipid particle]
   Genes: C5DSL5_ZYGRC

715. TAG lipase (1-16:1, 2-18:1, 3-16:1), lipid particle (arm)
   triglyceride (1-16:1, 2-18:1, 3-16:1) + H2O → pmet_r_3285  (lipid particle)
   Genes: C5DXZ7_ZYGRC or C5E0P4_ZYGRC or C5DSL5_ZYGRC

716. TAG lipase (1-16:1, 2-18:1, 3-16:1), lipid particle (No1)
   0.00015579 prot_C5DXZ7 [cytoplasm] + pmet_r_3285 [lipid particle] → H+ [lipid particle] + palmitoleate [lipid particle] + diglyceride (1-16:1, 2-18:1) [lipid particle]
   Genes: C5DXZ7_ZYGRC

717. TAG lipase (1-16:1, 2-18:1, 3-16:1), lipid particle (No2)
   0.00015579 prot_C5E0P4 [cytoplasm] + pmet_r_3285 [lipid particle] → H+ [lipid particle] + palmitoleate [lipid particle] + diglyceride (1-16:1, 2-18:1) [lipid particle]
   Genes: C5E0P4_ZYGRC

718. TAG lipase (1-16:1, 2-18:1, 3-16:1), lipid particle (No3)
   0.00015579 prot_C5DSL5 [cytoplasm] + pmet_r_3285 [lipid particle] → H+ [lipid particle] + palmitoleate [lipid particle] + diglyceride (1-16:1, 2-18:1) [lipid particle]
   Genes: C5DSL5_ZYGRC

719. TAG lipase (1-16:1, 2-18:1, 3-18:0), lipid particle (arm)
   triglyceride (1-16:1, 2-18:1, 3-18:0) + H2O → pmet_r_3286  (lipid particle)
   Genes: C5DXZ7_ZYGRC or C5E0P4_ZYGRC or C5DSL5_ZYGRC

720. TAG lipase (1-16:1, 2-18:1, 3-18:0), lipid particle (No1)
   0.00015579 prot_C5DXZ7 [cytoplasm] + pmet_r_3286 [lipid particle] → H+ [lipid particle] + stearate [lipid particle] + diglyceride (1-16:1, 2-18:1) [lipid particle]
   Genes: C5DXZ7_ZYGRC

721. TAG lipase (1-16:1, 2-18:1, 3-18:0), lipid particle (No2)
   0.00015579 prot_C5E0P4 [cytoplasm] + pmet_r_3286 [lipid particle] → H+ [lipid particle] + stearate [lipid particle] + diglyceride (1-16:1, 2-18:1) [lipid particle]
   Genes: C5E0P4_ZYGRC

722. TAG lipase (1-16:1, 2-18:1, 3-18:0), lipid particle (No3)
   0.00015579 prot_C5DSL5 [cytoplasm] + pmet_r_3286 [lipid particle] → H+ [lipid particle] + stearate [lipid particle] + diglyceride (1-16:1, 2-18:1) [lipid particle]
   Genes: C5DSL5_ZYGRC

723. TAG lipase (1-16:1, 2-18:1, 3-18:1), lipid particle (arm)
   triglyceride (1-16:1, 2-18:1, 3-18:1) + H2O → pmet_r_3287  (lipid particle)
   Genes: C5DXZ7_ZYGRC or C5E0P4_ZYGRC or C5DSL5_ZYGRC

724. TAG lipase (1-16:1, 2-18:1, 3-18:1), lipid particle (No1)
   0.00015579 prot_C5DXZ7 [cytoplasm] + pmet_r_3287 [lipid particle] → H+ [lipid particle] + oleate [lipid particle] + diglyceride (1-16:1, 2-18:1) [lipid particle]
   Genes: C5DXZ7_ZYGRC

725. TAG lipase (1-16:1, 2-18:1, 3-18:1), lipid particle (No2)
   0.00015579 prot_C5E0P4 [cytoplasm] + pmet_r_3287 [lipid particle] → H+ [lipid particle] + oleate [lipid particle] + diglyceride (1-16:1, 2-18:1) [lipid particle]
   Genes: C5E0P4_ZYGRC

726. TAG lipase (1-16:1, 2-18:1, 3-18:1), lipid particle (No3)
   0.00015579 prot_C5DSL5 [cytoplasm] + pmet_r_3287 [lipid particle] → H+ [lipid particle] + oleate [lipid particle] + diglyceride (1-16:1, 2-18:1) [lipid particle]
   Genes: C5DSL5_ZYGRC

727. TAG lipase (1-18:0, 2-18:1, 3-16:0), lipid particle (arm)
   triglyceride (1-18:0, 2-18:1, 3-16:0) + H2O → pmet_r_3288  (lipid particle)
   Genes: C5DXZ7_ZYGRC or C5E0P4_ZYGRC or C5DSL5_ZYGRC

728. TAG lipase (1-18:0, 2-18:1, 3-16:0), lipid particle (No1)
   0.00015579 prot_C5DXZ7 [cytoplasm] + pmet_r_3288 [lipid particle] → H+ [lipid particle] + palmitate [lipid particle] + diglyceride (1-18:0, 2-18:1) [lipid particle]
   Genes: C5DXZ7_ZYGRC

729. TAG lipase (1-18:0, 2-18:1, 3-16:0), lipid particle (No2)
   0.00015579 prot_C5E0P4 [cytoplasm] + pmet_r_3288 [lipid particle] → H+ [lipid particle] + palmitate [lipid particle] + diglyceride (1-18:0, 2-18:1) [lipid particle]
   Genes: C5E0P4_ZYGRC

730. TAG lipase (1-18:0, 2-18:1, 3-16:0), lipid particle (No3)
   0.00015579 prot_C5DSL5 [cytoplasm] + pmet_r_3288 [lipid particle] → H+ [lipid particle] + palmitate [lipid particle] + diglyceride (1-18:0, 2-18:1) [lipid particle]
   Genes: C5DSL5_ZYGRC

731. TAG lipase (1-18:0, 2-18:1, 3-16:1), lipid particle (arm)
   triglyceride (1-18:0, 2-18:1, 3-16:1) + H2O → pmet_r_3289  (lipid particle)
   Genes: C5DXZ7_ZYGRC or C5E0P4_ZYGRC or C5DSL5_ZYGRC

732. TAG lipase (1-18:0, 2-18:1, 3-16:1), lipid particle (No1)
   0.00015579 prot_C5DXZ7 [cytoplasm] + pmet_r_3289 [lipid particle] → H+ [lipid particle] + palmitoleate [lipid particle] + diglyceride (1-18:0, 2-18:1) [lipid particle]
   Genes: C5DXZ7_ZYGRC

733. TAG lipase (1-18:0, 2-18:1, 3-16:1), lipid particle (No2)
   0.00015579 prot_C5E0P4 [cytoplasm] + pmet_r_3289 [lipid particle] → H+ [lipid particle] + palmitoleate [lipid particle] + diglyceride (1-18:0, 2-18:1) [lipid particle]
   Genes: C5E0P4_ZYGRC

734. TAG lipase (1-18:0, 2-18:1, 3-16:1), lipid particle (No3)
   0.00015579 prot_C5DSL5 [cytoplasm] + pmet_r_3289 [lipid particle] → H+ [lipid particle] + palmitoleate [lipid particle] + diglyceride (1-18:0, 2-18:1) [lipid particle]
   Genes: C5DSL5_ZYGRC

735. TAG lipase (1-18:0, 2-18:1, 3-18:0), lipid particle (arm)
   triglyceride (1-18:0, 2-18:1, 3-18:0) + H2O → pmet_r_3290  (lipid particle)
   Genes: C5DXZ7_ZYGRC or C5E0P4_ZYGRC or C5DSL5_ZYGRC

736. TAG lipase (1-18:0, 2-18:1, 3-18:0), lipid particle (No1)
   0.00015579 prot_C5DXZ7 [cytoplasm] + pmet_r_3290 [lipid particle] → H+ [lipid particle] + stearate [lipid particle] + diglyceride (1-18:0, 2-18:1) [lipid particle]
   Genes: C5DXZ7_ZYGRC

737. TAG lipase (1-18:0, 2-18:1, 3-18:0), lipid particle (No2)
   0.00015579 prot_C5E0P4 [cytoplasm] + pmet_r_3290 [lipid particle] → H+ [lipid particle] + stearate [lipid particle] + diglyceride (1-18:0, 2-18:1) [lipid particle]
   Genes: C5E0P4_ZYGRC

738. TAG lipase (1-18:0, 2-18:1, 3-18:0), lipid particle (No3)
   0.00015579 prot_C5DSL5 [cytoplasm] + pmet_r_3290 [lipid particle] → H+ [lipid particle] + stearate [lipid particle] + diglyceride (1-18:0, 2-18:1) [lipid particle]
   Genes: C5DSL5_ZYGRC

739. TAG lipase (1-18:0, 2-18:1, 3-18:1), lipid particle (arm)
   triglyceride (1-18:0, 2-18:1, 3-18:1) + H2O → pmet_r_3291  (lipid particle)
   Genes: C5DXZ7_ZYGRC or C5E0P4_ZYGRC or C5DSL5_ZYGRC

740. TAG lipase (1-18:0, 2-18:1, 3-18:1), lipid particle (No1)
   0.00015579 prot_C5DXZ7 [cytoplasm] + pmet_r_3291 [lipid particle] → H+ [lipid particle] + oleate [lipid particle] + diglyceride (1-18:0, 2-18:1) [lipid particle]
   Genes: C5DXZ7_ZYGRC

741. TAG lipase (1-18:0, 2-18:1, 3-18:1), lipid particle (No2)
   0.00015579 prot_C5E0P4 [cytoplasm] + pmet_r_3291 [lipid particle] → H+ [lipid particle] + oleate [lipid particle] + diglyceride (1-18:0, 2-18:1) [lipid particle]
   Genes: C5E0P4_ZYGRC

742. TAG lipase (1-18:0, 2-18:1, 3-18:1), lipid particle (No3)
   0.00015579 prot_C5DSL5 [cytoplasm] + pmet_r_3291 [lipid particle] → H+ [lipid particle] + oleate [lipid particle] + diglyceride (1-18:0, 2-18:1) [lipid particle]
   Genes: C5DSL5_ZYGRC

743. TAG lipase (1-18:1, 2-18:1, 3-16:0), lipid particle (arm)
   triglyceride (1-18:1, 2-18:1, 3-16:0) + H2O → pmet_r_3292  (lipid particle)
   Genes: C5DXZ7_ZYGRC or C5E0P4_ZYGRC or C5DSL5_ZYGRC

744. TAG lipase (1-18:1, 2-18:1, 3-16:0), lipid particle (No1)
   0.00015579 prot_C5DXZ7 [cytoplasm] + pmet_r_3292 [lipid particle] → H+ [lipid particle] + palmitate [lipid particle] + diglyceride (1-18:1, 2-18:1) [lipid particle]
   Genes: C5DXZ7_ZYGRC